Organism: Chenopodium quinoa
Source: MapMan bin assignment (MapMan store resource 546)

Genes assigned to this bin (3):
- aur62033110-ra
- aur62008658-ra
- aur62044353-ra

MapMan bin: DNA damage response > mismatch repair (MMR) > MLH1-PMS1 heterodimer > component PMS1
Identifier: 14.7.2.2
Parent bin: DNA damage response > mismatch repair (MMR) > MLH1-PMS1 heterodimer
